A KEGG organism pathway
Organism: Aurantimicrobium sp. MWH-Uga1 (Prokaryotes > Bacteria > Actinomycetota > Aurantimicrobium)
Derived from the reference map by orthology, which does not show that the pathway is active here.

Reaction sequence 1 (genes listed for only part of it)
1) Acetyl-CoA <=> Malonyl-CoA. ATP + Acetyl-CoA + HCO3- <=> ADP + Orthophosphate + Malonyl-CoA (R00742, EC 6.4.1.2). Catalysed by acetyl-CoA/propionyl-CoA/long-chain acyl-CoA carboxylase, biotin carboxylase, biotin carboxyl carrier protein: accC (AURUGA1_01300).
2) Malonyl-CoA => Malonyl-[acyl-carrier protein]. Malonyl-CoA + Acyl-carrier protein <=> CoA + Malonyl-[acyl-carrier protein] (R01626, EC 2.3.1.39). Catalysed by [acyl-carrier-protein] S-malonyltransferase: fabD (AURUGA1_00941).
3) From the substrate of step 1: Acetyl-CoA => Acetyl-[acyl-carrier protein]. Reaction R01624. No gene is listed for this step.
4) Acetyl-[acyl-carrier protein] + Malonyl-[acyl-carrier protein] => Acetoacetyl-[acp]. Acetyl-[acyl-carrier protein] + Malonyl-[acyl-carrier protein] <=> Acetoacetyl-[acp] + CO2 + Acyl-carrier protein (R04355, EC 2.3.1.179). Catalysed by 3-oxoacyl-[acyl-carrier-protein] synthase II: kasB (AURUGA1_00944).
  Alternative to steps 3-4: Acetyl-CoA + Malonyl-[acyl-carrier protein] => Acetoacetyl-[acp]. Acetyl-CoA + Malonyl-[acyl-carrier protein] <=> Acetoacetyl-[acp] + CoA + CO2 (R10707, EC 2.3.1.180). Catalysed by 3-oxoacyl-[acyl-carrier-protein] synthase III: fabH (AURUGA1_00942).

Further reactions
  Acetoacetyl-[acp] <=> (3R)-3-Hydroxybutanoyl-[acyl-carrier protein]. (3R)-3-Hydroxybutanoyl-[acyl-carrier protein] + NADP+ <=> Acetoacetyl-[acp] + NADPH + H+ (R04533, EC 1.1.1.100). Catalysed by 3-oxoacyl-[acyl-carrier protein] reductase: fabG_1 (AURUGA1_00033), fabG1 (AURUGA1_00777).
  Butyryl-[acp] + Malonyl-[acyl-carrier protein] => 3-Oxohexanoyl-[acp]. Butyryl-[acp] + Malonyl-[acyl-carrier protein] <=> 3-Oxohexanoyl-[acp] + CO2 + Acyl-carrier protein (R04952, EC 2.3.1.179). Catalysed by 3-oxoacyl-[acyl-carrier-protein] synthase II: kasB.
  3-Oxohexanoyl-[acp] <=> (3R)-3-Hydroxyhexanoyl-[acyl-carrier protein]. (3R)-3-Hydroxyhexanoyl-[acyl-carrier protein] + NADP+ <=> 3-Oxohexanoyl-[acp] + NADPH + H+ (R04953, EC 1.1.1.100). Catalysed by 3-oxoacyl-[acyl-carrier protein] reductase: fabG_1, fabG1.
  Hexanoyl-[acp] + Malonyl-[acyl-carrier protein] => 3-Oxooctanoyl-[acp]. Hexanoyl-[acp] + Malonyl-[acyl-carrier protein] <=> 3-Oxooctanoyl-[acp] + CO2 + Acyl-carrier protein (R04957, EC 2.3.1.179). Catalysed by 3-oxoacyl-[acyl-carrier-protein] synthase II: kasB.
  3-Oxooctanoyl-[acp] <=> (3R)-3-Hydroxyoctanoyl-[acyl-carrier protein]. (3R)-3-Hydroxyoctanoyl-[acyl-carrier protein] + NADP+ <=> 3-Oxooctanoyl-[acp] + NADPH + H+ (R04536, EC 1.1.1.100). Catalysed by 3-oxoacyl-[acyl-carrier protein] reductase: fabG_1, fabG1.
  Octanoyl-[acp] + Malonyl-[acyl-carrier protein] => 3-Oxodecanoyl-[acp]. Octanoyl-[acp] + Malonyl-[acyl-carrier protein] <=> 3-Oxodecanoyl-[acp] + CO2 + Acyl-carrier protein (R04960, EC 2.3.1.179). Catalysed by 3-oxoacyl-[acyl-carrier-protein] synthase II: kasB.
  3-Oxodecanoyl-[acp] <=> (3R)-3-Hydroxydecanoyl-[acyl-carrier protein]. (3R)-3-Hydroxydecanoyl-[acyl-carrier protein] + NADP+ <=> 3-Oxodecanoyl-[acp] + NADPH (R04534, EC 1.1.1.100). Catalysed by 3-oxoacyl-[acyl-carrier protein] reductase: fabG_1, fabG1.
  Decanoyl-[acp] + Malonyl-[acyl-carrier protein] => 3-Oxododecanoyl-[acp]. Decanoyl-[acp] + Malonyl-[acyl-carrier protein] <=> 3-Oxododecanoyl-[acp] + CO2 + Acyl-carrier protein (R04963, EC 2.3.1.179). Catalysed by 3-oxoacyl-[acyl-carrier-protein] synthase II: kasB.
  3-Oxododecanoyl-[acp] <=> (3R)-3-Hydroxydodecanoyl-[acyl-carrier protein]. (3R)-3-Hydroxydodecanoyl-[acyl-carrier protein] + NADP+ <=> 3-Oxododecanoyl-[acp] + NADPH + H+ (R04964, EC 1.1.1.100). Catalysed by 3-oxoacyl-[acyl-carrier protein] reductase: fabG_1, fabG1.
  Dodecanoyl-[acyl-carrier protein] + Malonyl-[acyl-carrier protein] => 3-Oxotetradecanoyl-[acp]. Dodecanoyl-[acyl-carrier protein] + Malonyl-[acyl-carrier protein] <=> 3-Oxotetradecanoyl-[acp] + CO2 + Acyl-carrier protein (R04726, EC 2.3.1.179). Catalysed by 3-oxoacyl-[acyl-carrier-protein] synthase II: kasB.
  3-Oxotetradecanoyl-[acp] <=> (3R)-3-Hydroxytetradecanoyl-[acyl-carrier protein]. (3R)-3-Hydroxytetradecanoyl-[acyl-carrier protein] + NADP+ <=> 3-Oxotetradecanoyl-[acp] + NADPH + H+ (R04566, EC 1.1.1.100). Catalysed by 3-oxoacyl-[acyl-carrier protein] reductase: fabG_1, fabG1.
  Tetradecanoyl-[acp] + Malonyl-[acyl-carrier protein] => 3-Oxohexadecanoyl-[acp]. Tetradecanoyl-[acp] + Malonyl-[acyl-carrier protein] <=> 3-Oxohexadecanoyl-[acp] + CO2 + Acyl-carrier protein (R04968, EC 2.3.1.179). Catalysed by 3-oxoacyl-[acyl-carrier-protein] synthase II: kasB.
  3-Oxohexadecanoyl-[acp] <=> (3R)-3-Hydroxypalmitoyl-[acyl-carrier protein]. (3R)-3-Hydroxypalmitoyl-[acyl-carrier protein] + NADP+ <=> 3-Oxohexadecanoyl-[acp] + NADPH + H+ (R04543, EC 1.1.1.100). Catalysed by 3-oxoacyl-[acyl-carrier protein] reductase: fabG_1, fabG1.
  Hexadecanoic acid => Palmitoyl-CoA. ATP + Hexadecanoic acid + CoA <=> AMP + Palmitoyl-CoA + Diphosphate (R01280, EC 6.2.1.3). Catalysed by long-chain-fatty-acid---CoA ligase: AURUGA1_00716.
  Acyl-[acyl-carrier protein] + Malonyl-[acyl-carrier protein] => 3-Oxoacyl-[acyl-carrier protein]. Acyl-[acyl-carrier protein] + Malonyl-[acyl-carrier protein] <=> 3-Oxoacyl-[acyl-carrier protein] + CO2 + Acyl-carrier protein (R02768, EC 2.3.1.179). Catalysed by 3-oxoacyl-[acyl-carrier-protein] synthase II: kasB.
  3-Oxoacyl-[acyl-carrier protein] <=> (3R)-3-Hydroxyacyl-[acyl-carrier protein]. (3R)-3-Hydroxyacyl-[acyl-carrier protein] + NADP+ <=> 3-Oxoacyl-[acyl-carrier protein] + NADPH + H+ (R02767, EC 1.1.1.100). Catalysed by 3-oxoacyl-[acyl-carrier protein] reductase: fabG_1, fabG1.
  Hexadecanoyl-[acp] + Malonyl-[acyl-carrier protein] => 3-Oxostearoyl-[acp]. Hexadecanoyl-[acp] + Malonyl-[acyl-carrier protein] <=> 3-Oxostearoyl-[acp] + Acyl-carrier protein + CO2 (R07762, EC 2.3.1.179). Catalysed by 3-oxoacyl-[acyl-carrier-protein] synthase II: kasB.
  3-Oxostearoyl-[acp] <=> (3R)-3-Hydroxyoctadecanoyl-[acyl-carrier protein]. 3-Oxostearoyl-[acp] + NADPH + H+ <=> (3R)-3-Hydroxyoctadecanoyl-[acyl-carrier protein] + NADP+ (R07763, EC 1.1.1.100). Catalysed by 3-oxoacyl-[acyl-carrier protein] reductase: fabG_1, fabG1.
  Long-chain fatty acid => Long-chain acyl-CoA. ATP + Long-chain fatty acid + CoA <=> AMP + Diphosphate + Long-chain acyl-CoA (R00390, EC 6.2.1.3). Catalysed by long-chain-fatty-acid---CoA ligase: AURUGA1_00716.

Other genes on the map
  acpP (AURUGA1_00943): Acyl carrier protein [K02078]

The pathway described above: Fatty acid biosynthesis - Aurantimicrobium sp. MWH-Uga1
KEGG pathway auw00061
Class: Metabolism > Lipid metabolism

Modules complete in this genome
  beta-Oxidation, acyl-CoA synthesis (M00086)
